One subsystem of EMBL GEMs Thermaerobacter marianensis DSM 12885, a genome-scale metabolic model of Thermaerobacter marianensis DSM 12885: 6 reactions and 4 genes.
The model file names no subsystems; reactions are grouped by the subsystem or pathway that their identifiers have in BiGG, VMH, KEGG or MetaCyc, so a group may be only a fragment of its pathway.

1. 4 hydroxyphenylacetate 3 monooxygenase FADH2, EC 1.14.14.9
   FADH2 + O2 + 4-Hydroxyphenylacetate => FAD + H2O + 3-4-Dihydroxyphenylacetate  (cytosol)
   Genes: WP_013496196.1

2. 3 4 dihydroxyphenylacetate 2 3 dioxygenase, EC 1.13.11.15
   O2 + 3-4-Dihydroxyphenylacetate => H+ + 2-Hydroxy-5-carboxymethylmuconate-Semialdehyde  (cytosol)

3. 4 carboxy 2 hydroxymuconate 6 semialdehyde dehydrogenase, EC 1.2.1.60
   H2O + NAD+ + 2-Hydroxy-5-carboxymethylmuconate-Semialdehyde => 2 H+ + NADH + 5-Carboxymethyl-2-hydroxymuconate  (cytosol)
   Genes: WP_013496221.1

4. 5 carboxymethyl 2 hydroxymuconate delta isomerase, EC 5.3.3.10
   5-Carboxymethyl-2-hydroxymuconate => 5-Carboxy-2-oxohept-3-enedioate  (cytosol)

5. 5 carboxy 2 oxohept 3 enedioate decarboxylation
   H+ + 5-Carboxy-2-oxohept-3-enedioate => CO2 + 2-Hydroxyhepta-2-4-dienedioate  (cytosol)
   Genes: WP_013495770.1

6. 4 hydroxyphenylacetate 3 monooxygenase nadh, EC 1.14.14.9
   H+ + NADH + O2 + 4-Hydroxyphenylacetate => H2O + NAD+ + 3-4-Dihydroxyphenylacetate  (cytosol)
   Genes: WP_013496196.1 or WP_013496363.1

Genes: WP_013496196.1, WP_013496221.1, WP_013496363.1, WP_013495770.1

Subsystem: 4 hydroxyphenylacetate catabolism